UDP-N-acetyl-D-glucosamine biosynthesis I

Organism: Streptococcus pneumoniae D39
Source: SPNE373153Cyc 17.0 (computationally predicted pathway/genome database)

Identifier: UDPNAGSYN-PWY
Synonyms: UDP-N-acetyl-D-glucosamine biosynthesis
Pathway class: UDP-N-acetyl-D-glucosamine Biosynthesis; O-Antigen Biosynthesis
Part of: O-antigen building blocks biosynthesis (E. coli)
Evidence: computational

Steps:
1. D-fructose 6-phosphate + L-glutamine => D-glucosamine 6-phosphate + L-glutamate (EC 2.6.1.16; L-GLN-FRUCT-6-P-AMINOTRANS-RXN)
   enzyme: glucosamine--fructose-6-phosphate aminotransferase, encoded by glmS (SPD_0248); located in cytoplasm
2. D-glucosamine 6-phosphate => D-glucosamine 1-phosphate (EC 5.4.2.10; 5.4.2.10-RXN)
   enzyme: phosphoglucosamine mutase, encoded by glmM (SPD_1390); located in cytoplasm
3. D-glucosamine 1-phosphate + acetyl-CoA => H+ + N-acetyl-α-D-glucosamine 1-phosphate + coenzyme A (EC 2.3.1.157; 2.3.1.157-RXN)
   enzyme: glucosamine-1-phosphate acetyltransferase, encoded by glmU (SPD_0874); located in cytoplasm; evidence: computational, PMID 15189570
4. H+ + N-acetyl-α-D-glucosamine 1-phosphate + UTP => UDP-N-acetyl-α-D-glucosamine + diphosphate (EC 2.7.7.23; NAG1P-URIDYLTRANS-RXN)
   enzyme: bifunctional N-acetylglucosamine-1-phosphate uridyltransferase/glucosamine-1-phosphate acetyltransferase, encoded by glmU (SPD_0874); located in cytoplasm

Genes (3): glmS, glmM, glmU
